A KEGG organism pathway
Organism: Xenorhabdus nematophila ATCC 19061 (Prokaryotes > Bacteria > Enterobacteria > Xenorhabdus)
The steps and any description are KEGG's general ones. This genome's genes are matched to them by orthology.

[Reaction sequence 1]
Step 1: Acetyl-CoA + Oxaloacetate <=> Citrate. Citrate + CoA <=> Acetyl-CoA + H2O + Oxaloacetate (R00351, EC 2.3.3.1). Catalysed by citrate synthase: gltA (XNC1_1404).
Step 2: Citrate <=> cis-Aconitate. Citrate <=> cis-Aconitate + H2O (R01325, EC 4.2.1.3). Catalysed by aconitate hydratase: acnA (XNC1_2415); aconitate hydratase 2 / 2-methylisocitrate dehydratase: acnB (XNC1_1090).
Step 3: cis-Aconitate <=> Isocitrate. Isocitrate <=> cis-Aconitate + H2O (R01900, EC 4.2.1.3). Catalysed by aconitate hydratase: acnA; aconitate hydratase 2 / 2-methylisocitrate dehydratase: acnB.
Step 4: Isocitrate => Glyoxylate. Isocitrate <=> Succinate + Glyoxylate (R00479, EC 4.1.3.1). Catalysed by isocitrate/methylisocitrate lyase: aceA (XNC1_3949).
Step 5: Acetyl-CoA + Glyoxylate <=> (S)-Malate. (S)-Malate + CoA <=> Acetyl-CoA + H2O + Glyoxylate (R00472, EC 2.3.3.9). Catalysed by malate synthase: aceB (XNC1_3950).
Step 6: (S)-Malate <=> Oxaloacetate. (S)-Malate + NAD+ <=> Oxaloacetate + NADH + H+ (R00342, EC 1.1.1.37). Catalysed by malate dehydrogenase: mdh (XNC1_0485).

[Further reactions]
  Propanoyl-CoA => (S)-Methylmalonyl-CoA. ATP + Propanoyl-CoA + HCO3- <=> ADP + Orthophosphate + (S)-Methylmalonyl-CoA (R01859, EC 6.4.1.3). Catalysed by acetyl-CoA/propionyl-CoA/long-chain acyl-CoA carboxylase, biotin carboxylase, biotin carboxyl carrier protein: accA (XNC1_0633).
  2-Phosphoglycolate => Glycolate. 2-Phosphoglycolate + H2O <=> Glycolate + Orthophosphate (R01334, EC 3.1.3.18). Catalysed by phosphoglycolate phosphatase: gph (XNC1_0057), XNC1_0241.
  Glycine => L-Serine. 5,10-Methylenetetrahydrofolate + Glycine + H2O <=> Tetrahydrofolate + L-Serine (R00945, EC 2.1.2.1). Catalysed by glycine hydroxymethyltransferase: glyA (XNC1_3292), glyA (XNC1_4237).
  Hydroxypyruvate => D-Glycerate. D-Glycerate + NAD+ <=> Hydroxypyruvate + NADH + H+ (R01388, EC 1.1.1.81). Catalysed by glyoxylate/hydroxypyruvate reductase: ghrA (XNC1_2134).
  Hydroxypyruvate => D-Glycerate. D-Glycerate + NADP+ <=> Hydroxypyruvate + NADPH + H+ (R01392, EC 1.1.1.79, 1.1.1.81). Catalysed by glyoxylate/hydroxypyruvate reductase: ghrA.
  Glycine => Ammonia. Glycine + Tetrahydrofolate + NAD+ <=> 5,10-Methylenetetrahydrofolate + Ammonia + CO2 + NADH + H+ (R01221, EC 1.4.1.27). Catalysed by glycine cleavage system P protein (glycine dehydrogenase): gcvP (XNC1_1110); dihydrolipoyl dehydrogenase: lpd (XNC1_1082); glycine cleavage system T protein (aminomethyltransferase): gcvT (XNC1_1108); glycine cleavage system H protein: gcvH (XNC1_1109).
  Glycolate <=> Glyoxylate. Glycolate + NADP+ <=> Glyoxylate + NADPH + H+ (R00465, EC 1.1.1.79). Catalysed by glyoxylate/hydroxypyruvate reductase: ghrA.
  L-Glutamate => L-Glutamine. ATP + L-Glutamate + Ammonia <=> ADP + Orthophosphate + L-Glutamine (R00253, EC 6.3.1.2). Catalysed by glutamine synthetase: glnA (XNC1_4409).
  D-Glycerate => 2-Phospho-D-glycerate. D-Glycerate + ATP <=> 2-Phospho-D-glycerate + ADP (R08572, EC 2.7.1.165). Catalysed by glycerate 2-kinase: garK (XNC1_0667).
  Acetate => Acetyl-CoA. ATP + Acetate + CoA <=> AMP + Diphosphate + Acetyl-CoA (R00235, EC 6.2.1.1). Catalysed by acetyl-CoA synthetase: acs (XNC1_0052).
  4-Hydroxy-2-oxoglutarate <=> Pyruvate + Glyoxylate (R00470, EC 4.1.3.42). Catalysed by 2-dehydro-3-deoxyphosphogluconate aldolase / (4S)-4-hydroxy-2-oxoglutarate aldolase: eda (XNC1_3946).
  N-Formylderivatives => Formate. 10-Formyltetrahydrofolate + H2O <=> Formate + Tetrahydrofolate (R00944, EC 3.5.1.10). Catalysed by formyltetrahydrofolate deformylase: purU (XNC1_2492).
  meso-Tartaric acid <=> 2-Hydroxy-3-oxosuccinate. meso-Tartaric acid + NAD+ <=> 2-Hydroxy-3-oxosuccinate + NADH + H+ (R02545, EC 1.1.1.93). Catalysed by tartrate dehydrogenase/decarboxylase / D-malate dehydrogenase: yeaU (XNC1_0562).
  (R,R)-Tartaric acid <=> 2-Hydroxy-3-oxosuccinate. (R,R)-Tartaric acid + NAD+ <=> 2-Hydroxy-3-oxosuccinate + NADH + H+ (R06180, EC 1.1.1.93). Catalysed by tartrate dehydrogenase/decarboxylase / D-malate dehydrogenase: yeaU.

[Compounds on the reference map, across all species]
Oxygen; CO2; Ammonia; Pyruvate; Acetyl-CoA; L-Glutamate; 2-Oxoglutarate; Hydrogen peroxide; Acetate; Oxaloacetate; Glycine; Succinate; Glyoxylate; Formate; L-Glutamine; L-Serine; Succinyl-CoA; Propanoyl-CoA; Glycerone phosphate; Butanoyl-CoA; (S)-Malate; Citrate; Glycolate; Hydroxypyruvate; 3-Phospho-D-glycerate; Oxalate; D-Glycerate; Glycolaldehyde; Isocitrate; Oxalyl-CoA; Acetoacetyl-CoA; cis-Aconitate; meso-Tartaric acid; 2-Phospho-D-glycerate; (S)-Methylmalonyl-CoA; Formyl-CoA; Crotonoyl-CoA; Pentanoyl-CoA; (R,R)-Tartaric acid; Dihydroxyfumarate; 2-Phosphoglycolate; 4-Hydroxy-2-oxoglutarate; 2-Hydroxy-3-oxopropanoate; D-Ribulose 1,5-bisphosphate; (R)-Methylmalonyl-CoA; Ethylene glycol; Mesaconate; 3-Ethylmalate; 3-Oxalomalate; 3-Propylmalate; Formyl phosphate; 2-Hydroxy-3-oxoadipate; 2-Hydroxy-3-oxosuccinate; trans-2,3-Epoxysuccinate; (R)-3-Hydroxybutanoyl-CoA; L-threo-3-Methylaspartate; L-Malyl-CoA; L-erythro-3-Methylmalyl-CoA; 2-Methylfumaryl-CoA; N-Formylderivatives; (2S)-Ethylmalonyl-CoA; (2S)-Methylsuccinyl-CoA; (2R)-Ethylmalonyl-CoA; D-Ribulose 1-phosphate

Name of this pathway: Glyoxylate and dicarboxylate metabolism - Xenorhabdus nematophila ATCC 19061
KEGG pathway xne00630
Class: Metabolism > Carbohydrate metabolism

[Modules complete in this genome]
  Glyoxylate cycle (M00012)
  Glycine cleavage system (M00621)

[Related pathways]
  Glycolysis / Gluconeogenesis; Citrate cycle (TCA cycle); Pentose phosphate pathway; Ascorbate and aldarate metabolism; Fatty acid degradation; Purine metabolism; Alanine, aspartate and glutamate metabolism; Glycine, serine and threonine metabolism; Pyruvate metabolism; Carbon fixation by Calvin cycle; Vitamin B6 metabolism; Nitrogen metabolism
